Glycine biosynthesis in Planifilum fimeticola

Class: Amino-acid biosynthesis. Proteins placed by automatic annotation (unreviewed entries).

Sub-pathway: glycine from L-serine
Step 1 of 1: glycine hydroxymethyltransferase (EC 2.1.2.1). Genes: glyA (CLV97_10342, A0A2T0LHZ8)
  (6R)-5,10-methylene-5,6,7,8-tetrahydrofolate + glycine + H2O = (6S)-5,6,7,8-tetrahydrofolate + L-serine [RHEA:15481]
